N-acetylneuraminate metabolism in Hansschlegelia zhihuaiae

Class: Amino-sugar metabolism. Proteins placed by automatic annotation (unreviewed entries).

Member: N-acylneuraminate cytidylyltransferase (EC 2.7.7.43). Genes: EK403_00725 (A0A4Q0MNW3)
  an N-acylneuraminate + CTP = a CMP-N-acyl-beta-neuraminate + diphosphate [RHEA:11344]
